Transport, extracellular in Bacillus endophyticus 2102 (part 2 of 2)
Subsystem of AGORA2 Bacillus endophyticus 2102, a genome-scale metabolic model of Bacillus endophyticus 2102, version 2.01. It holds 212 reactions and 238 genes.

103. Glycyl-L-methionine transport via ABC system (GLYMETabc)
   ATP [cytosol] + Glycyl-L-methionine [extracellular space] + Water [cytosol] → ADP [cytosol] + Glycyl-L-methionine [cytosol] + proton [cytosol] + hydrogenphosphate [cytosol]
   Genes: (g.25385.CDS.1895 or g.25385.CDS.3174 or g.25385.CDS.4) or g.25385.CDS.3428 or (g.25385.CDS.940 or g.25385.CDS.3300) or g.25385.CDS.0 or (g.25385.CDS.3545 or g.25385.CDS.3319)
   MetaNetX MNXR66730

104. Glycyl-L-phenylalanine transport via ABC system (GLYPHEabc)
   ATP [cytosol] + Glycylphenylalanine [extracellular space] + Water [cytosol] → ADP [cytosol] + Glycylphenylalanine [cytosol] + proton [cytosol] + hydrogenphosphate [cytosol]
   Genes: (g.25385.CDS.1895 or g.25385.CDS.4 or g.25385.CDS.3174) or g.25385.CDS.3428 or (g.25385.CDS.3300 or g.25385.CDS.940) or g.25385.CDS.0 or (g.25385.CDS.3319 or g.25385.CDS.3545)
   MetaNetX MNXR29610

105. Glycyl-L-proline transport via ABC system (GLYPROabc)
   ATP [cytosol] + Glycylproline [extracellular space] + Water [cytosol] → ADP [cytosol] + Glycylproline [cytosol] + proton [cytosol] + hydrogenphosphate [cytosol]
   Genes: (g.25385.CDS.1895 or g.25385.CDS.4 or g.25385.CDS.3174) or g.25385.CDS.3428 or (g.25385.CDS.3300 or g.25385.CDS.940) or g.25385.CDS.0 or (g.25385.CDS.3319 or g.25385.CDS.3545)
   MetaNetX MNXR27780

106. Glycyl-L-tyrosine transport via ABC system (GLYTYRabc)
   ATP [cytosol] + Glycyl-L-tyrosine [extracellular space] + Water [cytosol] → ADP [cytosol] + Glycyl-L-tyrosine [cytosol] + proton [cytosol] + hydrogenphosphate [cytosol]
   Genes: (g.25385.CDS.3174 or g.25385.CDS.4 or g.25385.CDS.1895) or g.25385.CDS.3428 or (g.25385.CDS.940 or g.25385.CDS.3300) or g.25385.CDS.0 or (g.25385.CDS.3545 or g.25385.CDS.3319)
   MetaNetX MNXR29611

107. Glycine Reversible Transport via Proton Symport (GLYt2r)
   Glycine [extracellular space] + proton [extracellular space] ⇌ Glycine [cytosol] + proton [cytosol]
   Genes: 1196029.3.1428_7.peg or 1196029.3.3138_7.peg or 1196029.3.3182_7.peg or 1196029.3.3529_7.peg or 1196029.3.4223_7.peg
   MetaNetX MNXR100368

108. glycine reversible transport via sodium symport (GLYt4r)
   Glycine [extracellular space] + Sodium [extracellular space] ⇌ Glycine [cytosol] + Sodium [cytosol]
   Genes: g.25385.CDS.2602
   MetaNetX MNXR2779

109. guanine transport in via proton symport (GUAt2)
   Guanine [extracellular space] + proton [extracellular space] → Guanine [cytosol] + proton [cytosol]

110. H2O Transport via Diffusion (H2Ot)
   Water [extracellular space] ⇌ Water [cytosol]
   MetaNetX MNXR98641

111. Heme transport via ABC system (HEMEti), EC 3.6.3.41
   ATP [cytosol] + Water [cytosol] + Protoheme [extracellular space] → ADP [cytosol] + proton [cytosol] + Protoheme [cytosol] + hydrogenphosphate [cytosol]
   Genes: g.25385.CDS.4480 and unknown genes
   MetaNetX MNXR76153

112. hexanesulfonate transport via ABC system (HEXSabc)
   ATP [cytosol] + Water [cytosol] + hexanesulfonate [extracellular space] → ADP [cytosol] + proton [cytosol] + hexanesulfonate [cytosol] + hydrogenphosphate [cytosol]
   Genes: g.25385.CDS.808 and g.25385.CDS.804 and g.25385.CDS.929
   MetaNetX MNXR79916

113. Mercury (Hg+2) ABC transporter (HG2abc)
   ATP [cytosol] + Water [cytosol] + Hg2+ [cytosol] → ADP [cytosol] + proton [cytosol] + Hg2+ [extracellular space] + hydrogenphosphate [cytosol]
   Genes: g.25385.CDS.1300 or g.25385.CDS.466 or g.25385.CDS.741
   MetaNetX MNXR2956

114. Hydroxymethylpyrimidine transport via ABC (HMPyrABC)
   4-Amino-5-hydroxymethyl-2-methylpyrimidine [extracellular space] + ATP [cytosol] + Water [cytosol] → 4-Amino-5-hydroxymethyl-2-methylpyrimidine [cytosol] + ADP [cytosol] + proton [cytosol] + hydrogenphosphate [cytosol]
   Genes: 1196029.3.3239_26.peg or 1196029.3.3241_28.peg

115. Hypoxanthine transport irreversible (HYXNti)
   Hypoxanthine [extracellular space] → Hypoxanthine [cytosol]
   Genes: g.25385.CDS.457 or g.25385.CDS.3250 or g.25385.CDS.2807

116. L-isoleucine reversible transport via proton symport (ILEt2r)
   proton [extracellular space] + L-isoleucine [extracellular space] ⇌ proton [cytosol] + L-isoleucine [cytosol]
   Genes: g.25385.CDS.1139 or g.25385.CDS.4639
   MetaNetX MNXR3095

117. Transport of L-Isoleucine  via Sodium Symport (ILEt4)
   L-isoleucine [extracellular space] + Sodium [extracellular space] → L-isoleucine [cytosol] + Sodium [cytosol]
   Genes: 1196029.3.1764_27.peg or 1196029.3.4417_27.peg
   MetaNetX MNXR100823

118. Transport of Inositol via Proton Symport (INSTt2r), EC 2.6.1.42
   proton [extracellular space] + myo-inositol [extracellular space] ⇌ proton [cytosol] + myo-inositol [cytosol]
   Genes: g.25385.CDS.4869 or g.25385.CDS.505 or g.25385.CDS.4162 or g.25385.CDS.423 or g.25385.CDS.2971 or g.25385.CDS.4348 or g.25385.CDS.566
   MetaNetX MNXR3112

119. Inosine Transport in via Proton Symport, Reversible (INSt2)
   proton [extracellular space] + Inosine [extracellular space] ⇌ proton [cytosol] + Inosine [cytosol]
   Genes: g.25385.CDS.3406 or g.25385.CDS.1642
   MetaNetX MNXR100850

120. isethionate transport via ABC system (ISETACabc)
   ATP [cytosol] + Water [cytosol] + Isethionic acid [extracellular space] → ADP [cytosol] + proton [cytosol] + Isethionic acid [cytosol] + hydrogenphosphate [cytosol]
   Genes: g.25385.CDS.929 and g.25385.CDS.808 and g.25385.CDS.804
   MetaNetX MNXR3136

121. Lactose transport via proton symport (LCTSt)
   proton [extracellular space] + Lactose [extracellular space] ⇌ proton [cytosol] + Lactose [cytosol]
   Genes: g.25385.CDS.2901
   MetaNetX MNXR3208

122. L-cysteate transport via ABC system (LCYSTabc)
   L-cysteate(1-) [extracellular space] + ATP [cytosol] + Water [cytosol] → L-cysteate(1-) [cytosol] + ADP [cytosol] + proton [cytosol] + hydrogenphosphate [cytosol]
   Genes: g.25385.CDS.929 and g.25385.CDS.808 and g.25385.CDS.804
   MetaNetX MNXR27800

123. L-leucine reversible transport via proton symport (LEUt2r)
   proton [extracellular space] + L-leucine [extracellular space] ⇌ proton [cytosol] + L-leucine [cytosol]
   Genes: g.25385.CDS.1139 or g.25385.CDS.4639
   MetaNetX MNXR3223

124. Transport of L-Leucine via Sodium Symport (LEUt4)
   L-leucine [extracellular space] + Sodium [extracellular space] → L-leucine [cytosol] + Sodium [cytosol]
   Genes: 1196029.3.1764_27.peg or 1196029.3.4417_27.peg
   MetaNetX MNXR101056

125. L-kynurenine transport in via proton symport reversible (LKYNRt2r)
   L-kynurenine [extracellular space] + proton [extracellular space] ⇌ L-kynurenine [cytosol] + proton [cytosol]

126. L-lysine transport out via proton antiport (cytoplasm to extracellular) (LYSt3)
   proton [extracellular space] + L-lysine [cytosol] → proton [cytosol] + L-lysine [extracellular space]
   Genes: g.25385.CDS.4154 or g.25385.CDS.4993

127. Transport of malonate [extraorganism-cytosol](secondary symport) (MALNt)
   Malonate [extracellular space] + Sodium [extracellular space] ⇌ Malonate [cytosol] + Sodium [cytosol]
   Genes: g.25385.CDS.2296 and g.25385.CDS.2394
   MetaNetX MNXR29440

128. maltose transport via ABC system (MALTabc), EC 3.6.3.19
   ATP [cytosol] + Water [cytosol] + Maltose [extracellular space] → ADP [cytosol] + proton [cytosol] + Maltose [cytosol] + hydrogenphosphate [cytosol]
   Genes: (g.25385.CDS.1640 and (g.25385.CDS.1780 or g.25385.CDS.3905) and g.25385.CDS.1964) or (g.25385.CDS.1855 or g.25385.CDS.3101)
   MetaNetX MNXR3403

129. maltose transport via PEP:Pyr PTS (MALTpts)
   Maltose [extracellular space] + Phosphoenolpyruvate [cytosol] → Maltose 6-phosphate [cytosol] + Pyruvate [cytosol]
   Genes: (g.25385.CDS.3396 or g.25385.CDS.3638) and (g.25385.CDS.3396 or g.25385.CDS.3638) and g.25385.CDS.2109 and g.25385.CDS.2456
   MetaNetX MNXR3404

130. mannotriose transport via ABC transporter (MANTRabc)
   ATP [cytosol] + Water [cytosol] + mannotriose (beta-1,4) [extracellular space] → ADP [cytosol] + proton [cytosol] + mannotriose (beta-1,4) [cytosol] + hydrogenphosphate [cytosol]

131. mannose transport via ABC transporter (MANabc)
   ATP [cytosol] + Water [cytosol] + D-Mannose [extracellular space] → ADP [cytosol] + proton [cytosol] + D-Mannose [cytosol] + hydrogenphosphate [cytosol]

132. D-mannose transport via PEP:Pyr PTS (MANpts)
   D-Mannose [extracellular space] + Phosphoenolpyruvate [cytosol] → D-Mannose 6-phosphate [cytosol] + Pyruvate [cytosol]
   Genes: g.25385.CDS.214 and g.25385.CDS.214 and g.25385.CDS.2456 and g.25385.CDS.214 and g.25385.CDS.2109
   MetaNetX MNXR3429

133. melibiose transport via ABC system (import) (MELIBabc)
   ATP [cytosol] + Water [cytosol] + Melibiose [extracellular space] → ADP [cytosol] + proton [cytosol] + Melibiose [cytosol] + hydrogenphosphate [cytosol]

134. Melibiose transport in via symport, reversible (MELIBt2r)
   proton [extracellular space] + Melibiose [extracellular space] ⇌ proton [cytosol] + Melibiose [cytosol]
   Genes: g.25385.CDS.1524
   MetaNetX MNXR3479

135. L-methionyl-L-alanine transport via ABC system (METALAabc)
   ATP [cytosol] + Water [cytosol] + L-methionyl-L-alanine [extracellular space] → ADP [cytosol] + proton [cytosol] + L-methionyl-L-alanine [cytosol] + hydrogenphosphate [cytosol]
   Genes: (g.25385.CDS.1895 or g.25385.CDS.4 or g.25385.CDS.3174) or g.25385.CDS.3428 or (g.25385.CDS.940 or g.25385.CDS.3300) or g.25385.CDS.0 or (g.25385.CDS.3319 or g.25385.CDS.3545)
   MetaNetX MNXR79907

136. D-methionine transport via ABC system (METDabc)
   ATP [cytosol] + Water [cytosol] + D-Methionine [extracellular space] → ADP [cytosol] + proton [cytosol] + D-Methionine [cytosol] + hydrogenphosphate [cytosol]
   Genes: unknown gene and (g.25385.CDS.4647 or g.25385.CDS.1897) and (g.25385.CDS.1172 or g.25385.CDS.1600 or g.25385.CDS.4557)
   MetaNetX MNXR3489

137. L-methionine S-oxide transport via ABC system (METSOX1abc)
   ATP [cytosol] + Water [cytosol] + L-Methionine Sulfoxide [extracellular space] → ADP [cytosol] + proton [cytosol] + L-Methionine Sulfoxide [cytosol] + hydrogenphosphate [cytosol]
   Genes: (g.25385.CDS.1897 or g.25385.CDS.4647) and (g.25385.CDS.1172 or g.25385.CDS.1600 or g.25385.CDS.4557) and unknown gene
   MetaNetX MNXR3496

138. L-methionine R-oxide transport via ABC system (METSOX2abc)
   ATP [cytosol] + Water [cytosol] + L-methionine-R-sulfoxide [extracellular space] → ADP [cytosol] + proton [cytosol] + L-methionine-R-sulfoxide [cytosol] + hydrogenphosphate [cytosol]
   Genes: unknown gene and (g.25385.CDS.1897 or g.25385.CDS.4647) and (g.25385.CDS.1600 or g.25385.CDS.1172 or g.25385.CDS.4557)
   MetaNetX MNXR27805

139. L-methionine transport via ABC system (METabc)
   ATP [cytosol] + Water [cytosol] + L-methionine [extracellular space] → ADP [cytosol] + proton [cytosol] + L-methionine [cytosol] + hydrogenphosphate [cytosol]
   Genes: 1196029.3.1690_25.peg or 1196029.3.1691_23.peg or 1196029.3.1692_24.peg or 1196029.3.1693_25.peg or 1196029.3.4545_23.peg or 1196029.3.4546_24.peg or 1196029.3.4547_25.peg
   MetaNetX MNXR3503

140. L-methionine reversible transport via proton symport (METt2r)
   proton [extracellular space] + L-methionine [extracellular space] ⇌ proton [cytosol] + L-methionine [cytosol]
   Genes: 1196029.3.2684.peg

141. Menaquinone Secretion/ Uptake (Menaquinone 8) (MK8t)
   Menaquinone 8 [cytosol] ⇌ Menaquinone 8 [extracellular space]

142. mannitol transport via PEP:Pyr PTS (MNLpts)
   D-Mannitol [extracellular space] + Phosphoenolpyruvate [cytosol] → D-Mannitol 1-phosphate [cytosol] + Pyruvate [cytosol]
   Genes: g.25385.CDS.2109 and unknown gene and g.25385.CDS.2456 and g.25385.CDS.5197 and g.25385.CDS.5197
   MetaNetX MNXR38088

143. manganese transport via ABC system (MNabc), EC 3.6.3.35
   ATP [cytosol] + Water [cytosol] + Mn2+ [extracellular space] → ADP [cytosol] + proton [cytosol] + Mn2+ [cytosol] + hydrogenphosphate [cytosol]
   Genes: g.25385.CDS.606 and g.25385.CDS.444 and g.25385.CDS.23 and g.25385.CDS.224
   MetaNetX MNXR19986

144. manganese transport in via proton symport (MNt2)
   proton [extracellular space] + Mn2+ [extracellular space] → proton [cytosol] + Mn2+ [cytosol]
   Genes: g.25385.CDS.3467
   MetaNetX MNXR69476

145. molybdate transport via ABC system (MOBDabc), EC 3.6.3.29
   ATP [cytosol] + Water [cytosol] + Molybdate [extracellular space] → ADP [cytosol] + proton [cytosol] + Molybdate [cytosol] + hydrogenphosphate [cytosol]
   Genes: g.25385.CDS.3353
   MetaNetX MNXR3623

146. MOPS transport via ABC system (MOPSabc)
   ATP [cytosol] + Water [cytosol] + 3-(n-Morpholino)Propanesulfonic Acid [extracellular space] → ADP [cytosol] + proton [cytosol] + 3-(n-Morpholino)Propanesulfonic Acid [cytosol] + hydrogenphosphate [cytosol]
   Genes: g.25385.CDS.929 and g.25385.CDS.804 and g.25385.CDS.808
   MetaNetX MNXR79918

147. methanesulfonate transport via ABC system (periplasm) (MSO3abc)
   ATP [cytosol] + Water [cytosol] + methanesulfonate [extracellular space] → ADP [cytosol] + proton [cytosol] + methanesulfonate [cytosol] + hydrogenphosphate [cytosol]
   Genes: g.25385.CDS.929 and g.25385.CDS.808 and g.25385.CDS.804
   MetaNetX MNXR3635

148. sodium transport out via proton antiport (NAt3)
   proton [extracellular space] + Sodium [cytosol] → proton [cytosol] + Sodium [extracellular space]
   Genes: (g.25385.CDS.2225 or g.25385.CDS.622 or g.25385.CDS.3329) or ((g.25385.CDS.2225 or g.25385.CDS.622 or g.25385.CDS.3329) and g.25385.CDS.2492)

149. Transport of Ammonium ion (NH4tb), EC 3.2.1.18
   Ammonium [extracellular space] ⇌ Ammonium [cytosol]
   MetaNetX MNXR82602

150. nitrate transport in via proton symport (NO3t2)
   proton [extracellular space] + Nitrate [extracellular space] → proton [cytosol] + Nitrate [cytosol]
   Genes: g.25385.CDS.3496 or g.25385.CDS.197 or g.25385.CDS.255
   MetaNetX MNXR3846

151. nitrate transport in via nitrite antiport (NO3t7)
   Nitrite [cytosol] + Nitrate [extracellular space] → Nitrite [extracellular space] + Nitrate [cytosol]
   Genes: 1196029.3.3510_18.peg

152. O2 Transport (Diffusion) (O2t)
   O2 [extracellular space] ⇌ O2 [cytosol]
   MetaNetX MNXR102090

153. Oxalate secretion by diffusion (OXAte)
   oxalate(2-) [cytosol] → oxalate(2-) [extracellular space]

154. Lead (Pb+2) ABC transporter (PBt)
   ATP [cytosol] + Water [cytosol] + Lead [cytosol] → ADP [cytosol] + proton [cytosol] + Lead [extracellular space] + hydrogenphosphate [cytosol]
   Genes: g.25385.CDS.1300 or g.25385.CDS.466 or g.25385.CDS.741
   MetaNetX MNXR94339

155. pimelate transport via diffusion, reversible (PIMEtr)
   Pimelate [extracellular space] ⇌ Pimelate [cytosol]

156. phosphate transport via ABC system (PIabc), EC 3.6.3.27
   ATP [cytosol] + Water [cytosol] + hydrogenphosphate [extracellular space] → ADP [cytosol] + proton [cytosol] + 2 hydrogenphosphate [cytosol]
   Genes: g.25385.CDS.877 and g.25385.CDS.129 and g.25385.CDS.786 and (g.25385.CDS.559 or g.25385.CDS.618)
   MetaNetX MNXR4293

157. PIt6b irreversible (PIt6bi)
   proton [extracellular space] + hydrogenphosphate [extracellular space] → proton [cytosol] + hydrogenphosphate [cytosol]
   Genes: g.25385.CDS.4652 or g.25385.CDS.3679

158. PIt7ir
   3 Sodium [extracellular space] + hydrogenphosphate [extracellular space] → 3 Sodium [cytosol] + hydrogenphosphate [cytosol]
   Genes: g.25385.CDS.904 or g.25385.CDS.580 or g.25385.CDS.707

159. Pantothenate sodium symporter (PNTOt4)
   Sodium [extracellular space] + (R)-Pantothenate [extracellular space] → Sodium [cytosol] + (R)-Pantothenate [cytosol]
   Genes: 1196029.3.1726.peg
   MetaNetX MNXR103054

160. Diphosphate export via proton symport (PPIt2e)
   proton [cytosol] + Diphosphate [cytosol] → proton [extracellular space] + Diphosphate [extracellular space]
   Genes: g.25385.CDS.3679 or g.25385.CDS.4652
   MetaNetX MNXR29077

161. Transport of Proline via Pat4 (PROPAT4te)
   L-proline [extracellular space] ⇌ L-proline [cytosol]
   Genes: g.25385.CDS.2584 or g.25385.CDS.2665 or g.25385.CDS.361
   MetaNetX MNXR4457

162. L-proline transport via ABC system (PROabc)
   ATP [cytosol] + Water [cytosol] + L-proline [extracellular space] → ADP [cytosol] + proton [cytosol] + hydrogenphosphate [cytosol] + L-proline [cytosol]
   Genes: g.25385.CDS.3575 or (g.25385.CDS.3096 or g.25385.CDS.3663)
   MetaNetX MNXR4453

163. L proline transport in via proton symport (PROt2)
   proton [extracellular space] + L-proline [extracellular space] → proton [cytosol] + L-proline [cytosol]
   Genes: g.25385.CDS.2584 or g.25385.CDS.361 or g.25385.CDS.2665

164. Na+/Proline-L Symporter (PROt4)
   Sodium [extracellular space] + L-proline [extracellular space] → Sodium [cytosol] + L-proline [cytosol]
   Genes: g.25385.CDS.1114
   MetaNetX MNXR103197

165. Pyridoxamine transport via ECF transporter (PYDAMabc)
   ATP [cytosol] + Water [cytosol] + Pyridoxamine [extracellular space] → ADP [cytosol] + proton [cytosol] + hydrogenphosphate [cytosol] + Pyridoxamine [cytosol]

166. Pyridoxine transport via ECF transporter (PYDXNabc)
   ATP [cytosol] + Water [cytosol] + Pyridoxine [extracellular space] → ADP [cytosol] + proton [cytosol] + hydrogenphosphate [cytosol] + Pyridoxine [cytosol]

167. Pyridoxal transport via ECF transporter (PYDXabc)
   ATP [cytosol] + Water [cytosol] + Pyridoxal [extracellular space] → ADP [cytosol] + proton [cytosol] + hydrogenphosphate [cytosol] + Pyridoxal [cytosol]

168. riboflavin transport in via proton symport reversible (RIBFLVt2r)
   proton [extracellular space] + Riboflavin [extracellular space] ⇌ proton [cytosol] + Riboflavin [cytosol]
   Genes: g.25385.CDS.1341
   MetaNetX MNXR4624

169. Riboflavin Transport (ATP Dependent) (RIBFLVt3)
   ATP [cytosol] + Water [cytosol] + Riboflavin [extracellular space] → ADP [cytosol] + proton [cytosol] + hydrogenphosphate [cytosol] + Riboflavin [cytosol]
   Genes: 1196029.3.1164.peg
   MetaNetX MNXR104031

170. L-rhamnose transport via proton symport (RMNt2)
   proton [extracellular space] + L-Rhamnose [extracellular space] ⇌ proton [cytosol] + L-Rhamnose [cytosol]
   MetaNetX MNXR4632

171. salicin transport via PEP:Pyr PTS (SALCpts)
   Phosphoenolpyruvate [cytosol] + Salicin [extracellular space] → Pyruvate [cytosol] + Salicin 6-phosphate [cytosol]
   Genes: g.25385.CDS.1058 and g.25385.CDS.2109 and g.25385.CDS.2456 and g.25385.CDS.1058 and (g.25385.CDS.1058 or g.25385.CDS.1149)
   MetaNetX MNXR55898

172. L-sorbitol transport via passive diffusion (SBT_Lt)
   L-Sorbitol (iMM904) [extracellular space] ⇌ L-Sorbitol (iMM904) [cytosol]
   Genes: g.25385.CDS.3416
   MetaNetX MNXR4784

173. D sorbitol transport via PEPPyr PTS (SBTpts)
   Phosphoenolpyruvate [cytosol] + D-glucitol [extracellular space] → Pyruvate [cytosol] + D-Sorbitol 6-phosphate [cytosol]
   Genes: unknown genes and g.25385.CDS.2109 and unknown gene and g.25385.CDS.2456
   MetaNetX MNXR4785

174. D sorbitol transport in via proton symport (SBTt6)
   proton [extracellular space] + D-glucitol [extracellular space] ⇌ proton [cytosol] + D-glucitol [cytosol]
   Genes: g.25385.CDS.3416
   MetaNetX MNXR27818

175. L-serine reversible transport via proton symport (SERt2r)
   proton [extracellular space] + L-serine [extracellular space] ⇌ proton [cytosol] + L-serine [cytosol]
   Genes: g.25385.CDS.3700 or g.25385.CDS.3675 or g.25385.CDS.1020 or g.25385.CDS.3880 or g.25385.CDS.4807
   MetaNetX MNXR104352

176. Siroheme transport via ABC system (SHEMEabc)
   ATP [cytosol] + Water [cytosol] + Siroheme [extracellular space] → ADP [cytosol] + proton [cytosol] + hydrogenphosphate [cytosol] + Siroheme [cytosol]

177. sulfate transport in via proton symport (SO4t2)
   proton [extracellular space] + sulfate [extracellular space] ⇌ proton [cytosol] + sulfate [cytosol]
   Genes: g.25385.CDS.4183 or (g.25385.CDS.1143 or g.25385.CDS.2172 or g.25385.CDS.1673)
   MetaNetX MNXR4870

178. stachyose transport via ABC system (import) (STYSabc)
   ATP [cytosol] + Water [cytosol] + Stachyose [extracellular space] → ADP [cytosol] + proton [cytosol] + hydrogenphosphate [cytosol] + Stachyose [cytosol]

179. succinate transport via proton symport (SUCCt2r)
   proton [extracellular space] + Succinate [extracellular space] ⇌ proton [cytosol] + Succinate [cytosol]
   MetaNetX MNXR4949

180. sucrose transport via PEP:Pyr PTS (SUCpts), EC 2.7.1.69
   Phosphoenolpyruvate [cytosol] + Sucrose [extracellular space] → Pyruvate [cytosol] + Sucrose 6-phosphate [cytosol]
   Genes: g.25385.CDS.3574 and g.25385.CDS.2109 and g.25385.CDS.3574 and g.25385.CDS.2456
   MetaNetX MNXR4963

181. sulfoacetate transport via ABC system (SULFACabc)
   ATP [cytosol] + Water [cytosol] + sulfoacetate [extracellular space] → ADP [cytosol] + proton [cytosol] + hydrogenphosphate [cytosol] + sulfoacetate [cytosol]
   Genes: g.25385.CDS.929 and g.25385.CDS.808 and g.25385.CDS.804
   MetaNetX MNXR4964

182. taurine transport via ABC system (TAURabc), EC 3.6.3.36
   ATP [cytosol] + Water [cytosol] + Taurine [extracellular space] → ADP [cytosol] + proton [cytosol] + hydrogenphosphate [cytosol] + Taurine [cytosol]
   Genes: g.25385.CDS.804 and g.25385.CDS.808 and g.25385.CDS.929
   MetaNetX MNXR4988

183. Thymidine Transport in via Proton Symport Reversible (THMDt2r)
   proton [extracellular space] + Thymidine [extracellular space] ⇌ proton [cytosol] + Thymidine [cytosol]
   Genes: g.25385.CDS.1642 or g.25385.CDS.3406
   MetaNetX MNXR5042

184. thiamine transport via ABC system (THMabc)
   ATP [cytosol] + Water [cytosol] + Thiamin [extracellular space] → ADP [cytosol] + proton [cytosol] + hydrogenphosphate [cytosol] + Thiamin [cytosol]
   Genes: 1196029.3.604_24.peg or 1196029.3.605_25.peg
   MetaNetX MNXR5051

185. Thiamine Transport in via Proton Antiport (THMt3)
   proton [cytosol] + Thiamin [extracellular space] ⇌ proton [extracellular space] + Thiamin [cytosol]
   Genes: g.25385.CDS.137 or g.25385.CDS.2451 or g.25385.CDS.4328
   MetaNetX MNXR104829

186. trehalose transport via PEP:Pyr PTS (TREpts), EC 2.7.1.69
   Phosphoenolpyruvate [cytosol] + Trehalose [extracellular space] → Pyruvate [cytosol] + alpha,alpha-Trehalose 6-phosphate [cytosol]
   Genes: g.25385.CDS.2109 and g.25385.CDS.3420 and g.25385.CDS.2456 and g.25385.CDS.3420
   MetaNetX MNXR5126

187. L-tryptophan reversible transport via proton symport (TRPt2r)
   proton [extracellular space] + L-tryptophan [extracellular space] ⇌ proton [cytosol] + L-tryptophan [cytosol]
   Genes: 1196029.3.3420_18.peg
   MetaNetX MNXR5145

188. uracil transport in via proton symport (URAt2)
   proton [extracellular space] + uracil [extracellular space] → proton [cytosol] + uracil [cytosol]
   Genes: (g.25385.CDS.137 or g.25385.CDS.4328 or g.25385.CDS.2451) or g.25385.CDS.1694

189. Uridine Transport in via Proton Symport Reversible (URIt2r)
   proton [extracellular space] + Uridine [extracellular space] ⇌ proton [cytosol] + Uridine [cytosol]
   Genes: g.25385.CDS.3406 or g.25385.CDS.1642
   MetaNetX MNXR5310

190. L-valine reversible transport via proton symport (VALt2r)
   proton [extracellular space] + L-valine [extracellular space] ⇌ proton [cytosol] + L-valine [cytosol]
   Genes: g.25385.CDS.4639 or g.25385.CDS.1139
   MetaNetX MNXR5323

191. L-Valine Transport in via Sodium Symport (VALt4)
   Sodium [extracellular space] + L-valine [extracellular space] → Sodium [cytosol] + L-valine [cytosol]
   Genes: 1196029.3.1764_27.peg or 1196029.3.4417_27.peg
   MetaNetX MNXR105189

192. xanthine transport in via proton symport (XANt2)
   proton [extracellular space] + Xanthine [extracellular space] → proton [cytosol] + Xanthine [cytosol]
   Genes: 1196029.3.2274.peg or 1196029.3.2652.peg or 1196029.3.3751.peg or 1196029.3.4990.peg

193. D-Xylose Reversible Transport (XYLt)
   aldehydo-D-xylose [extracellular space] ⇌ aldehydo-D-xylose [cytosol]
   Genes: (g.25385.CDS.2153 or g.25385.CDS.958) or g.25385.CDS.1333 or (g.25385.CDS.4033 and unknown gene)
   MetaNetX MNXR105270

194. Major Facilitator (Mfs) Tcdb:2.A.18.6.3 (r1144)
   L-glutamate [extracellular space] + Sodium [extracellular space] → L-glutamate [cytosol] + Sodium [cytosol]
   Genes: (g.25385.CDS.2744 or g.25385.CDS.4579 or g.25385.CDS.1976) or (g.25385.CDS.1838 or g.25385.CDS.927)

195. Major Facilitator(MFS) TCDB:2.A.1.14.6 (r2137)
   Chloride [extracellular space] ⇌ Chloride [cytosol]
   MetaNetX MNXR1218

196. 7-Aminoclonazepam transport, reversible, hypothetical reaction (t7ACZP)
   7-Aminoclonazepam [extracellular space] ⇌ 7-Aminoclonazepam [cytosol]

197. 7-Amino Nitrozepam transport, reversible, hypothetical reaction (tANZP)
   7-Amino Nitrozepam [extracellular space] ⇌ 7-Amino Nitrozepam [cytosol]

198. Chloramphenicol transport, reversible, hypothetical reaction (tCAP)
   Chloramphenicol [extracellular space] ⇌ Chloramphenicol [cytosol]

199. Clonazepam transport, reversible, hypothetical reaction (tCZP)
   Clonazepam [extracellular space] ⇌ Clonazepam [cytosol]

200. Nitrosochloramphenicol transport, reversible, hypothetical reaction (tNCAP)
   Nitrosochloramphenicol [extracellular space] ⇌ Nitrosochloramphenicol [cytosol]

201. Nitrazepam transport, reversible, hypothetical reaction (tNZP)
   Nitrazepam, Benzalin, Neozepam [extracellular space] ⇌ Nitrazepam, Benzalin, Neozepam [cytosol]

202. Copper transport via ABC system (Cuabc), EC 3.6.3.4
   ATP [cytosol] + Cu2+ [extracellular space] + Water [cytosol] → ADP [cytosol] + Cu2+ [cytosol] + proton [cytosol] + hydrogenphosphate [cytosol]
   Genes: g.25385.CDS.466 or g.25385.CDS.741 or g.25385.CDS.1300
   MetaNetX MNXR19990

203. Copper export via ATPase (Cut1), EC 3.6.3, 3.6.3.4
   ATP [cytosol] + Cu2+ [cytosol] + Water [cytosol] → ADP [cytosol] + Cu2+ [extracellular space] + proton [cytosol] + hydrogenphosphate [cytosol]
   Genes: g.25385.CDS.1300 or g.25385.CDS.466 or g.25385.CDS.741
   MetaNetX MNXR19990

204. malate-H+/na1[c]-lactate antiporter (L_LACNa1t)
   2 proton [extracellular space] + L-lactate [cytosol] + L-malate [extracellular space] + Sodium [cytosol] ⇌ 2 proton [cytosol] + L-lactate [extracellular space] + L-malate [cytosol] + Sodium [extracellular space]
   Genes: g.25385.CDS.350 or g.25385.CDS.4693
   MetaNetX MNXR27803

205. L-lactate reversible transport in via proton symport irreversible (L_LACt2)
   proton [extracellular space] + L-lactate [extracellular space] → proton [cytosol] + L-lactate [cytosol]
   Genes: g.25385.CDS.3537 or g.25385.CDS.3164 or g.25385.CDS.2616

206. Na+ lactate / malate H+ antiporter (MALLACDt)
   proton [cytosol] + D-lactate [extracellular space] + L-malate [cytosol] + Sodium [extracellular space] ⇌ proton [extracellular space] + D-lactate [cytosol] + L-malate [extracellular space] + Sodium [cytosol]
   Genes: g.25385.CDS.350 or g.25385.CDS.4693
   MetaNetX MNXR27595

207. na1[c]/malate symporter (MALNAt)
   L-malate [extracellular space] + Sodium [extracellular space] ⇌ L-malate [cytosol] + Sodium [cytosol]
   Genes: (g.25385.CDS.4693 or g.25385.CDS.350) or g.25385.CDS.1128
   MetaNetX MNXR27594

208. L malate transport in via proton symport (MALt2)
   proton [extracellular space] + L-malate [extracellular space] → proton [cytosol] + L-malate [cytosol]
   Genes: g.25385.CDS.908 or g.25385.CDS.1128

209. magnesium transport via ABC system (MG2abc), EC 3.6.3.2
   ATP [cytosol] + Water [cytosol] + magnesium [extracellular space] → ADP [cytosol] + proton [cytosol] + magnesium [cytosol] + hydrogenphosphate [cytosol]
   MetaNetX MNXR3513

210. magnesium transport in/out via permease (no H+) (MGt5)
   magnesium [cytosol] ⇌ magnesium [extracellular space]
   Genes: g.25385.CDS.3943 or (g.25385.CDS.2676 or g.25385.CDS.2411 or g.25385.CDS.2434)
   MetaNetX MNXR3516

211. D-ribose transport out via ABC system (RIBABCte)
   ATP [cytosol] + Water [cytosol] + D-ribose [cytosol] → ADP [cytosol] + proton [cytosol] + hydrogenphosphate [cytosol] + D-ribose [extracellular space]
   Genes: g.25385.CDS.645 and g.25385.CDS.867 and g.25385.CDS.480 and g.25385.CDS.895
   MetaNetX MNXR69860

212. D-ribose transport via ABC system (RIBabc), EC 3.6.3.17
   ATP [cytosol] + Water [cytosol] + D-ribose [extracellular space] → ADP [cytosol] + proton [cytosol] + hydrogenphosphate [cytosol] + D-ribose [cytosol]
   Genes: g.25385.CDS.895 and g.25385.CDS.867 and g.25385.CDS.480 and g.25385.CDS.645
   MetaNetX MNXR69860